Pathway: JAK-STAT signaling pathway - Budorcas taxicolor (takin)
KEGG pathway btax04630
Organism: Budorcas taxicolor (takin) (Eukaryotes > Animals > Mammals > Artiodactyla)
Genes are placed on KEGG's reference pathway by orthology. The organism may not use every step.
Class: Environmental Information Processing > Signal transduction

The Janus kinase/signal transducers and activators of transcription (JAK/STAT) pathway is one of a handful of pleiotropic cascades used to transduce a multitude of signals for development and homeostasis in animals, from humans to flies. In mammals, the JAK/STAT pathway is the principal signaling mechanism for a wide array of cytokines and growth factors. Following the binding of cytokines to their cognate receptor, STATs are activated by members of the JAK family of tyrosine kinases. Once activated, they dimerize and translocate to the nucleus and modulate the expression of target genes. In addition to the activation of STATs, JAKs mediate the recruitment of other molecules such as the MAP kinases, PI3 kinase etc. These molecules process downstream signals via the Ras-Raf-MAP kinase and PI3 kinase pathways which results in the activation of additional transcription factors.

## Interactions and regulation (reference wiring, genes placed by orthology)
  Key: -> activation, -| inhibition, => induced expression, =| repressed expression, --- binding, -+- dissociation, ..> indirect effect, -/- lost interaction, ... state change.
  IL2 group (IL2, IL4, IL7, IL9, IL15, IL21) -> the complex of IL2RA group (IL2RA, IL2RB, IL2RG, IL4R, IL7R, IL9R, IL15RA, IL21R, CRLF2) + JAK1/JAK3
  the complex of IL2RA group + JAK1/JAK3 -> STAT1 group (STAT1, STAT3, STAT5B, STAT6, 128065012 [STAT5A]) (phosphorylation)
  STAT1 group ... STAT1 group
  STAT1 group => CISH; SOCS1 group (SOCS1, SOCS2, SOCS3, SOCS4, SOCS5, SOCS7, SOCS6); BCL2; BCL2L1/128059210 [BCL2L1]; MCL1; PIM1; MYC; CCND1/CCND2/CCND3; CDKN1A; AOX1/128064585 [AOX]/128060881 [AOX]; GFAP
  CISH -| STAT1 group; STAT5B/128065012 [STAT5A]; STAT1/STAT3/STAT6; STAT3; STAT3/STAT4; STAT3/STAT5B/128065012 [STAT5A]; STAT1/STAT2; STAT1/STAT3
  STAT3 ... STAT3
  STAT3 => CISH; SOCS1 group; BCL2; BCL2L1/128059210 [BCL2L1]; MCL1; PIM1; MYC; CCND1/CCND2/CCND3; CDKN1A; AOX1/128064585 [AOX]/128060881 [AOX]; GFAP
  SOCS1 group -| JAK1/JAK3; JAK2; the complex of JAK1/JAK2 + TYK2; the complex of JAK1/JAK3 + TYK2; the complex of JAK2 + TYK2; the complex of JAK1 + TYK2; JAK1/JAK2
  JAK1/JAK3 -> PTPN11/128061515 [PTPN11]; PIK3CB group (PIK3CB, PIK3CD, PIK3CA, PIK3R2, PIK3R3, PIK3R1) (phosphorylation)
  PIK3CB group -> AKT2/AKT1/AKT3 (indirect effect)
  AKT2/AKT1/AKT3 -> MTOR (indirect effect)
  the complex of JAK1/JAK3 + TYK2 -> PTPN11/128061515 [PTPN11]; PIK3CB group (phosphorylation)
  the complex of JAK1/JAK2 + TYK2 -> PTPN11/128061515 [PTPN11]; PIK3CB group (phosphorylation)
  JAK2 -> PTPN11/128061515 [PTPN11]; PIK3CB group (phosphorylation)
  the complex of JAK1 + TYK2 -> PTPN11/128061515 [PTPN11]; PIK3CB group (phosphorylation)
  the complex of JAK2 + TYK2 -> PTPN11/128061515 [PTPN11]; PIK3CB group (phosphorylation)
  JAK1/JAK2 -> PTPN11/128061515 [PTPN11]; PIK3CB group (phosphorylation)
  STAT1/STAT3/STAT6 ... STAT1/STAT3/STAT6
  STAT1/STAT3/STAT6 => CISH; SOCS1 group; BCL2; BCL2L1/128059210 [BCL2L1]; MCL1; PIM1; MYC; CCND1/CCND2/CCND3; CDKN1A; AOX1/128064585 [AOX]/128060881 [AOX]; GFAP
  STAT5B/128065012 [STAT5A] ... STAT5B/128065012 [STAT5A]
  STAT5B/128065012 [STAT5A] => CISH; SOCS1 group; BCL2; BCL2L1/128059210 [BCL2L1]; MCL1; PIM1; MYC; CCND1/CCND2/CCND3; CDKN1A; AOX1/128064585 [AOX]/128060881 [AOX]; GFAP
  STAT1/STAT2 ... STAT1/STAT2
  STAT1/STAT2 => CISH; SOCS1 group; BCL2; BCL2L1/128059210 [BCL2L1]; MCL1; PIM1; MYC; CCND1/CCND2/CCND3; CDKN1A; AOX1/128064585 [AOX]/128060881 [AOX]; GFAP
  STAT3/STAT5B/128065012 [STAT5A] ... STAT3/STAT5B/128065012 [STAT5A]
  STAT3/STAT5B/128065012 [STAT5A] => CISH; SOCS1 group; BCL2; BCL2L1/128059210 [BCL2L1]; MCL1; PIM1; MYC; CCND1/CCND2/CCND3; CDKN1A; AOX1/128064585 [AOX]/128060881 [AOX]; GFAP
  STAT3/STAT4 ... STAT3/STAT4
  STAT3/STAT4 => CISH; SOCS1 group; BCL2; BCL2L1/128059210 [BCL2L1]; MCL1; PIM1; MYC; CCND1/CCND2/CCND3; CDKN1A; AOX1/128064585 [AOX]/128060881 [AOX]; GFAP
  STAT1/STAT3 ... STAT1/STAT3
  STAT1/STAT3 => CISH; SOCS1 group; BCL2; BCL2L1/128059210 [BCL2L1]; MCL1; PIM1; MYC; CCND1/CCND2/CCND3; CDKN1A; AOX1/128064585 [AOX]/128060881 [AOX]; GFAP
  STAT1/STAT3 ... STAT1/STAT3
  STAT1/STAT3 => CISH; SOCS1 group; BCL2; BCL2L1/128059210 [BCL2L1]; MCL1; PIM1; MYC; CCND1/CCND2/CCND3; CDKN1A; AOX1/128064585 [AOX]/128060881 [AOX]; GFAP
  PTPN2 -| JAK1/JAK3; JAK2; the complex of JAK1/JAK2 + TYK2; the complex of JAK1/JAK3 + TYK2; the complex of JAK2 + TYK2; the complex of JAK1 + TYK2; JAK1/JAK2 (dephosphorylation)
  PTPN6 -| JAK1/JAK3; JAK2; the complex of JAK1/JAK2 + TYK2; the complex of JAK1/JAK3 + TYK2; the complex of JAK2 + TYK2; the complex of JAK1 + TYK2; JAK1/JAK2 (dephosphorylation)
  STAM/STAM2 -> JAK1/JAK3; JAK2; the complex of JAK1/JAK2 + TYK2; the complex of JAK1/JAK3 + TYK2; the complex of JAK2 + TYK2; the complex of JAK1 + TYK2; JAK1/JAK2
  IL5/CSF2/128051755 [IL3] -> the complex of JAK2 + IL3RA group (IL3RA, IL5RA, CSF2RA, CSF2RB)
  the complex of JAK2 + IL3RA group -> STAT5B/128065012 [STAT5A] (phosphorylation)
  IL6 group (IL6, IL11, IL13, IL27, OSM, LIF, CNTF, CTF1, CLCF1, 128043829 [CTF2]) -> the complex of JAK1/JAK2 + IL4R group (IL4R, IL6R, IL6ST, IL11RA, IL13RA1, IL13RA2, IL27RA, IL31RA, OSMR, LIFR, CNTFR) + TYK2
  the complex of JAK1/JAK2 + IL4R group + TYK2 -> STAT1/STAT3/STAT6 (phosphorylation)
  IL10 group (IL10, IL19, IL22, IL20, IL24, IL26) -> the complex of IL10RA group (IL10RA, IL20RA, IL20RB, IL22RA1, IL22RA2) + JAK1/JAK3 + TYK2
  the complex of IL10RA group + JAK1/JAK3 + TYK2 -> STAT3 (phosphorylation)
  PTPN2 -| STAT1 group; STAT5B/128065012 [STAT5A]; STAT1/STAT3/STAT6; STAT3; STAT3/STAT4; STAT3/STAT5B/128065012 [STAT5A]; STAT1/STAT2; STAT1/STAT3 (dephosphorylation)
  PIAS1 group (PIAS1, PIAS2, PIAS3, PIAS4) -| STAT1 group; STAT5B/128065012 [STAT5A]; STAT1/STAT3/STAT6; STAT3; STAT3/STAT4; STAT3/STAT5B/128065012 [STAT5A]; STAT1/STAT2; STAT1/STAT3
  IL12A/IL12B/IL23A -> the complex of JAK2 + IL12RB1/IL12RB2/IL23R + TYK2
  the complex of JAK2 + IL12RB1/IL12RB2/IL23R + TYK2 -> STAT3/STAT4 (phosphorylation)
  EPO group (EPO, GH1, THPO, CSF3, LEP, 128056068 [PRL], 128056134 [PRL], 128056189 [PRL], 128056261 [PRL], 128056286 [PRL], 128056321 [PRL], 128056535 [PRL], 128055157 [PRL], 128055513 [PRL]) -> the complex of JAK2 + EPOR group (EPOR, GHR, PRLR, MPL, CSF3R, LEPR)
  the complex of JAK2 + EPOR group -> STAT3/STAT5B/128065012 [STAT5A] (phosphorylation)
  IFNE group (IFNE, IFNK, 128052429 [IFNA], 128052430 [IFNA], 128052431 [IFNA], 128052432 [IFNA], 128052433 [IFNA], 128052459 [IFNA], 128052476 [IFNA], 128052682 [IFNA], 128052694 [IFNA], 128052696 [IFNA], 128052697 [IFNA], 128052706 [IFNA], 128052625 [IFNB], 128052626 [IFNB], 128052627 [IFNB], 128052628 [IFNB], 128052635 [IFNB], 128052636 [IFNB], 128052637 [IFNB], 128052638 [IFNB], 128052639 [IFNB], 128052640 [IFNB], 128052652 [IFNB], 128063710 [IFNL2_3], 128063821 [IFNL2_3], 128052039 [IFNW], 128052245 [IFNW], 128052258 [IFNW], 128052262 [IFNW], 128052280 [IFNW], 128052283 [IFNW], 128052288 [IFNW], 128052291 [IFNW], 128052292 [IFNW], 128052294 [IFNW], 128052295 [IFNW], 128052300 [IFNW], 128052306 [IFNW], 128052318 [IFNW], 128052331 [IFNW], 128052351 [IFNW], 128052435 [IFNW], 128052311 [IFNW]) -> the complex of JAK1 + IFNAR1/IFNLR1/128055500 [IFNAR2] + TYK2
  the complex of JAK1 + IFNAR1/IFNLR1/128055500 [IFNAR2] + TYK2 -> STAT1/STAT2 (phosphorylation)
  CREBBP/EP300 -> STAT1 group; STAT5B/128065012 [STAT5A]; STAT1/STAT3/STAT6; STAT3; STAT3/STAT4; STAT3/STAT5B/128065012 [STAT5A]; STAT1/STAT2; STAT1/STAT3
  FHL1 ubiquitinates STAT1 group, STAT5B/128065012 [STAT5A], STAT1/STAT3/STAT6, STAT3, STAT3/STAT4, STAT3/STAT5B/128065012 [STAT5A], STAT1/STAT2 and STAT1/STAT3
  IFNG -> the complex of JAK1/JAK2 + IFNGR1/IFNGR2
  the complex of JAK1/JAK2 + IFNGR1/IFNGR2 -> STAT1/STAT3 (phosphorylation)
  EGF/PDGFA/PDGFB -> the complex of JAK1/JAK2 + EGFR/PDGFRA/PDGFRB
  the complex of JAK1/JAK2 + EGFR/PDGFRA/PDGFRB -> STAT1/STAT3 (phosphorylation)
  IRF9 --- STAT1/STAT2
  the complex of GRB2 + PTPN11/128061515 [PTPN11] -> SOS2/SOS1
  SOS2/SOS1 -> HRAS
  HRAS -> RAF1

## Genes
  IL2 (128062529): interleukin-2 [K05429]
  IL4 (128051558): interleukin-4 [K05430]
  IL7 (128059511): interleukin-7 [K05431]
  IL9 (128050264): interleukin-9 [K05432]
  IL15 (128062532): interleukin-15 [K05433]
  IL21 (128062628): interleukin-21 [K05434]
  IL2RA (128058762): interleukin-2 receptor subunit alpha [K05068]
  IL2RB (128048204): interleukin-2 receptor subunit beta [K05069]
  IL2RG (128070243): cytokine receptor common subunit gamma [K05070]
  IL4R (128063317): interleukin-4 receptor subunit alpha isoform X1 [K05071]
  IL7R (128066211): interleukin-7 receptor subunit alpha [K05072]
  IL9R (128043537): interleukin-9 receptor [K05073]
  IL15RA (128058419): interleukin-15 receptor subunit alpha isoform X1 [K05074]
  IL21R (128043756): interleukin-21 receptor [K05075]
  CRLF2 (128069677): cytokine receptor-like factor 2 [K05078]
  128051755: interleukin 3 [K04736]
  IL5 (128051671): interleukin-5 [K05428]
  CSF2 (128051607): granulocyte-macrophage colony-stimulating factor [K05427]
  IL3RA (128070407): interleukin-3 receptor subunit alpha [K04737]
  IL5RA (128054154): interleukin-5 receptor subunit alpha [K05067]
  CSF2RA (128070001): granulocyte-macrophage colony-stimulating factor receptor subunit alpha [K05066]
  CSF2RB (128047746): cytokine receptor common subunit beta isoform X1 [K04738]
  IL6 (128046952): interleukin-6 [K05405]
  IL11 (128063566): interleukin-11 [K05417]
  IL13 (128051691): interleukin-13 [K05435]
  IL27 (128043707): interleukin-27 subunit alpha [K22629]
  OSM (128062617): oncostatin-M [K05418]
  LIF (128062119): leukemia inhibitory factor [K05419]
  CNTF (128060931): ciliary neurotrophic factor [K05420]
  CTF1 (128043253): cardiotrophin-1 [K05422]
  128043829: cardiotrophin-2-like [K24382]
  CLCF1 (128069009): cardiotrophin-like cytokine factor 1 isoform X1 [K05421]
  IL6R (128045517): interleukin-6 receptor subunit alpha [K05055]
  IL6ST (128066072): interleukin-6 receptor subunit beta [K05060]
  IL11RA (128052326): interleukin-11 receptor subunit alpha [K05056]
  IL13RA1 (128069823): interleukin-13 receptor subunit alpha-1 isoform X1 [K05076]
  IL13RA2 (128070543): interleukin-13 receptor subunit alpha-2 [K05077]
  IL27RA (128050825): interleukin-27 receptor subunit alpha [K19598]
  IL31RA (128066191): interleukin-31 receptor subunit alpha [K22630]
  OSMR (128066061): oncostatin-M-specific receptor subunit beta isoform X1 [K05057]
  LIFR (128066085): leukemia inhibitory factor receptor [K05058]
  CNTFR (128052177): ciliary neurotrophic factor receptor subunit alpha isoform X1 [K05059]
  IL10 (128061792): interleukin-10 [K05443]
  IL19 (128061793): interleukin-19 [K05444]
  IL22 (128048882): interleukin-22 [K05445]
  IL20 (128061821): interleukin-20 [K22667]
  IL24 (128061741): interleukin-24 [K22668]
  IL26 (128048928): interleukin-26 [K05446]
  IL10RA (128060929): interleukin-10 receptor subunit alpha [K05134]
  IL20RA (128053481): interleukin-20 receptor subunit alpha [K05136]
  IL20RB (128056199): interleukin-20 receptor subunit beta [K05137]
  IL22RA1 (128071495): interleukin-22 receptor subunit alpha-1 [K05138]
  IL22RA2 (128053508): interleukin-22 receptor subunit alpha-2 [K05139]
  IL12A (128050368): interleukin-12 subunit alpha isoform X1 [K05406]
  IL12B (128051514): interleukin-12 subunit beta [K05425]
  IL23A (128047301): interleukin-23 subunit alpha [K05426]
  IL12RB1 (128051171): interleukin-12 receptor subunit beta-1 [K05063]
  IL12RB2 (128045352): interleukin-12 receptor subunit beta-2 [K05064]
  IL23R (128045723): interleukin-23 receptor [K05065]
  EPO (128043795): erythropoietin [K05437]
  GH1 (128065055): somatotropin [K05438]
  128056068: LOW QUALITY PROTEIN: chorionic somatomammotropin hormone 2-like [K05439]
  128056134: LOW QUALITY PROTEIN: placental prolactin-related protein 1-like [K05439]
  128056189: chorionic somatomammotropin hormone 2-like [K05439]
  128056261: placental prolactin-related protein 1-like [K05439]
  128056286: placental prolactin-related protein 4-like [K05439]
  128056321: placental prolactin-related protein 3-like [K05439]
  128056535: prolactin [K05439]
  128055157: chorionic somatomammotropin hormone [K05439]
  128055513: chorionic somatomammotropin hormone 2-like [K05439]
  THPO (128050927): thrombopoietin isoform X1 [K06854]
  CSF3 (128065541): granulocyte colony-stimulating factor [K05423]
  LEP (128046617): leptin [K05424]
  EPOR (128051628): erythropoietin receptor [K05079]
  GHR (128065987): growth hormone receptor isoform X1 [K05080]
  PRLR (128066145): prolactin receptor [K05081]
  MPL (128045373): thrombopoietin receptor [K05082]
  CSF3R (128045256): granulocyte colony-stimulating factor receptor [K05061]
  LEPR (128045230): leptin receptor [K05062]
  128052429: interferon alpha [K05414]
  128052430: interferon alpha [K05414]
  128052431: interferon alpha [K05414]
  128052432: interferon alpha [K05414]
  128052433: interferon alpha [K05414]
  128052459: interferon alpha [K05414]
  128052476: interferon alpha [K05414]
  128052682: interferon alpha [K05414]
  128052694: interferon alpha [K05414]
  128052696: interferon alpha [K05414]
  128052697: interferon alpha [K05414]
  128052706: interferon alpha [K05414]
  128052625: interferon beta [K05415]
  128052626: interferon beta [K05415]
  128052627: interferon beta [K05415]
  128052628: interferon beta [K05415]
  128052635: interferon beta [K05415]
  128052636: interferon beta [K05415]
  128052637: interferon beta [K05415]
  128052638: interferon beta [K05415]
  128052639: interferon beta [K05415]
  128052640: interferon beta [K05415]
  128052652: interferon beta [K05415]
  IFNE (128052870): interferon epsilon [K05442]
  IFNK (128052304): interferon kappa [K05441]
  128063710: interferon lambda-3-like [K22669]
  128063821: interferon lambda-3-like [K22669]
  128052039: interferon omega-1-like [K05440]
  128052245: interferon omega-1-like [K05440]
  128052258: interferon omega-1-like [K05440]
  128052262: interferon omega-1-like [K05440]
  128052280: interferon omega-1-like [K05440]
  128052283: interferon omega-1-like [K05440]
  128052288: interferon omega-1-like [K05440]
  128052291: interferon omega-1 [K05440]
  128052292: interferon omega-1-like [K05440]
  128052294: interferon omega-1-like [K05440]
  128052295: interferon omega-1-like [K05440]
  128052300: interferon omega-1-like [K05440]
  128052306: interferon omega-1-like [K05440]
  128052318: interferon omega-1-like [K05440]
  128052331: interferon omega-1-like [K05440]
  128052351: interferon omega-1-like [K05440]
  128052435: interferon omega-1-like [K05440]
  128052311: interferon tau-like [K05440]
  IFNAR1 (128044048): interferon alpha/beta receptor 1 [K05130]
  128055500: interferon receptor 2 [K05131]
  IFNLR1 (128071166): interferon lambda receptor 1 [K05140]
  IFNG (128048506): interferon gamma [K04687]
  IFNGR1 (128053263): interferon gamma receptor 1 isoform X1 [K05132]
  IFNGR2 (128047334): interferon gamma receptor 2 [K05133]
  EGF (128050008): LOW QUALITY PROTEIN: pro-epidermal growth factor [K04357]
  PDGFA (128065733): platelet-derived growth factor subunit A isoform X1 [K04359]
  PDGFB (128047817): platelet-derived growth factor subunit B [K17386]
  EGFR (128051614): epidermal growth factor receptor isoform X1 [K04361; EC 2.7.10.1]
  PDGFRA (128049579): platelet-derived growth factor receptor alpha [K04363; EC 2.7.10.1]
  PDGFRB (128050429): platelet-derived growth factor receptor beta isoform X1 [K05089; EC 2.7.10.1]
  JAK1 (128044816): tyrosine-protein kinase JAK1 [K11217; EC 2.7.10.2]
  JAK2 (128052316): tyrosine-protein kinase JAK2 [K04447; EC 2.7.10.2]
  JAK3 (128051234): tyrosine-protein kinase JAK3 [K11218; EC 2.7.10.2]
  TYK2 (128050301): non-receptor tyrosine-protein kinase TYK2 isoform X1 [K11219; EC 2.7.10.2]
  STAT1 (128071221): signal transducer and activator of transcription 1-alpha/beta [K11220]
  STAT2 (128047300): signal transducer and activator of transcription 2 isoform X1 [K11221]
  STAT3 (128065049): signal transducer and activator of transcription 3 isoform X1 [K04692]
  STAT4 (128066701): signal transducer and activator of transcription 4 [K11222]
  128065012: signal transducer and activator of transcription 5A [K11223]
  STAT5B (128064838): signal transducer and activator of transcription 5B isoform X1 [K11224]
  STAT6 (128048609): signal transducer and activator of transcription 6 isoform X1 [K11225]
  IRF9 (128054182): interferon regulatory factor 9 isoform X1 [K04693]
  CISH (128049458): cytokine-inducible SH2-containing protein isoform X1 [K04701]
  SOCS1 (128043765): suppressor of cytokine signaling 1 [K04694]
  SOCS2 (128047912): suppressor of cytokine signaling 2 [K04695]
  SOCS3 (128064715): suppressor of cytokine signaling 3 [K04696]
  SOCS4 (128053868): suppressor of cytokine signaling 4 [K04697]
  SOCS5 (128056471): suppressor of cytokine signaling 5 [K04698]
  SOCS7 (128064624): suppressor of cytokine signaling 7 [K04699]
  SOCS6 (128067427): suppressor of cytokine signaling 6 [K04699]
  BCL2 (128067358): apoptosis regulator Bcl-2 isoform X1 [K02161]
  MCL1 (128045164): induced myeloid leukemia cell differentiation protein Mcl-1 [K02539]
  BCL2L1 (128058470): bcl-2-like protein 1 [K04570]
  128059210: LOW QUALITY PROTEIN: bcl-2-like protein 1 [K04570]
  PIM1 (128056115): serine/threonine-protein kinase pim-1 [K04702; EC 2.7.11.1]
  MYC (128059120): myc proto-oncogene protein [K04377]
  CCND1 (128069030): G1/S-specific cyclin-D1 [K04503]
  CCND2 (128048410): G1/S-specific cyclin-D2 [K10151]
  CCND3 (128055411): G1/S-specific cyclin-D3 [K10152]
  CDKN1A (128056953): cyclin-dependent kinase inhibitor 1 [K06625]
  128064585: aldehyde oxidase 4-like [K00157; EC 1.2.3.1]
  AOX1 (128064782): aldehyde oxidase [K00157; EC 1.2.3.1]
  128060881: aldehyde oxidase 2 [K00157; EC 1.2.3.1]
  GFAP (128064990): glial fibrillary acidic protein [K05640]
  STAM (128058274): signal transducing adapter molecule 1 [K04705]
  STAM2 (128060657): signal transducing adapter molecule 2 [K04705]
  PTPN2 (128067581): tyrosine-protein phosphatase non-receptor type 2 isoform X1 [K18026; EC 3.1.3.48]
  PTPN6 (128047743): tyrosine-protein phosphatase non-receptor type 6 [K05697; EC 3.1.3.48]
  CREBBP (128043638): CREB-binding protein isoform X1 [K04498; EC 2.3.1.48]
  EP300 (128047516): histone acetyltransferase p300 [K04498; EC 2.3.1.48]
  PIAS1 (128053751): E3 SUMO-protein ligase PIAS1 isoform X1 [K04706; EC 2.3.2.-]
  PIAS2 (128067265): E3 SUMO-protein ligase PIAS2 isoform X1 [K16063; EC 2.3.2.-]
  PIAS3 (128045739): E3 SUMO-protein ligase PIAS3 isoform X1 [K16064; EC 2.3.2.-]
  PIAS4 (128050831): E3 SUMO-protein ligase PIAS4 [K16065; EC 2.3.2.27]
  FHL1 (128070354): four and a half LIM domains protein 1 [K14365]
  PTPN11 (128062064): tyrosine-protein phosphatase non-receptor type 11 isoform X1 [K07293; EC 3.1.3.48]
  128061515: tyrosine-protein phosphatase non-receptor type 11-like isoform X1 [K07293; EC 3.1.3.48]
  GRB2 (128064562): growth factor receptor-bound protein 2 [K04364]
  SOS2 (128053892): son of sevenless homolog 2 [K03099]
  SOS1 (128055374): son of sevenless homolog 1 [K03099]
  HRAS (128068689): GTPase HRas isoform X1 [K02833]
  RAF1 (128043403): RAF proto-oncogene serine/threonine-protein kinase isoform X1 [K04366; EC 2.7.11.1]
  PIK3CB (128045803): phosphatidylinositol 4,5-bisphosphate 3-kinase catalytic subunit beta isoform [K00922; EC 2.7.1.153]
  PIK3CD (128061813): phosphatidylinositol 4,5-bisphosphate 3-kinase catalytic subunit delta isoform isoform X1 [K00922; EC 2.7.1.153]
  PIK3CA (128068699): phosphatidylinositol 4,5-bisphosphate 3-kinase catalytic subunit alpha isoform [K00922; EC 2.7.1.153]
  PIK3R2 (128050540): phosphatidylinositol 3-kinase regulatory subunit beta [K02649]
  PIK3R3 (128044474): phosphatidylinositol 3-kinase regulatory subunit gamma [K02649]
  PIK3R1 (128066235): phosphatidylinositol 3-kinase regulatory subunit alpha [K02649]
  AKT2 (128063870): RAC-beta serine/threonine-protein kinase [K04456; EC 2.7.11.1]
  AKT1 (128067048): RAC-alpha serine/threonine-protein kinase [K04456; EC 2.7.11.1]
  AKT3 (128061491): RAC-gamma serine/threonine-protein kinase [K04456; EC 2.7.11.1]
  MTOR (128061687): serine/threonine-protein kinase mTOR [K07203; EC 2.7.11.1]

## Related pathways
  MAPK signaling pathway; Cytokine-cytokine receptor interaction; Cell cycle; Ubiquitin mediated proteolysis; PI3K-Akt signaling pathway; Apoptosis
